DUXA: predicted functional interactions
Reactome functional interaction network. Organism: Homo sapiens.

DUXA has a predicted functional interaction (classifier score) with ARID3A (0.91), BAZ1A (0.91).